DNA replication in Halopseudomonas yangmingensis

Class: Genetic information processing. Proteins placed by automatic annotation (unreviewed entries).

Member: ribonucleoside-diphosphate reductase (EC 1.17.4.1). Genes: SAMN05216217_11518 (A0A1I4TMA4)
  a 2'-deoxyribonucleoside 5'-diphosphate + [thioredoxin]-disulfide + H2O = a ribonucleoside 5'-diphosphate + [thioredoxin]-dithiol [RHEA:23252]
Other members. Genes: SAMN05216217_11517 (A0A1I4TMT5)
